Purine nucleoside salvage in Mycolicibacterium vanbaalenii PYR-1

Class: Purine metabolism. Proteins placed by automatic annotation (unreviewed entries).

Member: purine-nucleoside phosphorylase (EC 2.4.2.1). Genes: Mvan_1610 (A1T5I9)
  a purine 2'-deoxy-D-ribonucleoside + phosphate = a purine nucleobase + 2-deoxy-alpha-D-ribose 1-phosphate [RHEA:36431]
